Folate biosynthesis in Croceimicrobium hydrocarbonivorans A20-9

Genome GCF_014524565.1 (Bacteroidota); 8 of 9 orthologous groups present.

- FolE, GTP cyclohydrolase I (COG0302; EC 3.5.4.16): H4K34_RS01065 (WP_281384681.1, 241 aa), H4K34_RS03805 (WP_210759505.1, 228 aa)
  GTP + H2O = 7,8-dihydroneopterin 3'-triphosphate + formate + H(+)
- NIF3, GTP cyclohydrolase II (COG0327; EC 3.5.4.16): H4K34_RS13415 (WP_210757900.1, 363 aa)
  GTP + H2O = 7,8-dihydroneopterin 3'-triphosphate + formate + H(+)
- PhoA, Alkaline phosphatase (COG1785; EC 3.1.3.1): H4K34_RS13640 (WP_210757943.1, 375 aa)
  a phosphate monoester + H2O = an alcohol + phosphate
- FolB, Dihydroneopterin aldolase (COG1539; EC 4.1.2.25): H4K34_RS08365 (WP_210760369.1, 124 aa)
  7,8-dihydroneopterin = 6-hydroxymethyl-7,8-dihydropterin + glycolaldehyde
- FolK, 7,8-dihydro-6-hydroxymethylpterin-pyrophosphokinase (COG0801; EC 2.7.6.3): H4K34_RS11900 (WP_210757615.1, 168 aa)
  6-hydroxymethyl-7,8-dihydropterin + ATP = (7,8-dihydropterin-6-yl)methyl diphosphate + AMP + H(+)
- FolP, Dihydropteroate synthase (COG0294; EC 2.5.1.15): H4K34_RS02440 (WP_246452177.1, 287 aa)
  (7,8-dihydropterin-6-yl)methyl diphosphate + 4-aminobenzoate = 7,8-dihydropteroate + diphosphate
- FolC, Folylpolyglutamate synthase/Dihydrofolate synthase (COG0285; EC 6.3.2.12;EC 6.3.2.17): H4K34_RS04450 (WP_246452198.1, 412 aa)
  7,8-dihydropteroate + L-glutamate + ATP = 7,8-dihydrofolate + ADP + phosphate + H(+); (6S)-5,6,7,8-tetrahydrofolyl-(gamma-L-Glu)(n) + L-glutamate + ATP = (6S)-5,6,7,8-tetrahydrofolyl-(gamma-L-Glu)(n+1) + ADP + phosphate + H(+)
- FolA, Dihydrofolate reductase (COG0262; EC 1.5.1.3): H4K34_RS11805 (WP_210757598.1, 163 aa), H4K34_RS17060 (WP_210758592.1, 172 aa)
  (6S)-5,6,7,8-tetrahydrofolate + NADP(+) = 7,8-dihydrofolate + NADPH + H(+)
Not found in this genome: FolE2 (COG1469)
